A KEGG organism pathway
Organism: Deefgea tanakiae (Prokaryotes > Bacteria > Betaproteobacteria > Deefgea)
Genes are placed on KEGG's reference pathway by orthology. The organism may not use every step.

Genes:
* nth (K4H28_12050): endonuclease III [K10773; EC 3.2.2.-, 4.2.99.18]
* ung (K4H28_07090): uracil-DNA glycosylase [K03648; EC 3.2.2.27]
* mutY (K4H28_04020): A/G-specific adenine glycosylase [K03575; EC 3.2.2.31]
* mutM (K4H28_15845): bifunctional DNA-formamidopyrimidine glycosylase/DNA-(apurinic or apyrimidinic site) lyase [K10563; EC 3.2.2.23, 4.2.99.18]
* K4H28_05360: DNA-3-methyladenine glycosylase [K01247; EC 3.2.2.21]
* xth (K4H28_15450): exodeoxyribonuclease III [K01142; EC 3.1.11.2]
* xth (K4H28_05590): exodeoxyribonuclease III [K01142; EC 3.1.11.2]
* polA (K4H28_16180): DNA polymerase I [K02335; EC 2.7.7.7]
* recJ (K4H28_07045): single-stranded-DNA-specific exonuclease RecJ [K07462; EC 3.1.-.-]
* ligA (K4H28_07410): NAD-dependent DNA ligase LigA [K01972; EC 6.5.1.2]

The pathway described above: Base excision repair - Deefgea tanakiae
KEGG pathway dtk03410
Class: Genetic Information Processing > Replication and repair

Base excision repair (BER) is the predominant DNA damage repair pathway for the processing of small base lesions, derived from oxidation and alkylation damages. BER is normally defined as DNA repair initiated by lesion-specific DNA glycosylases and completed by either of the two sub-pathways: short-patch BER where only one nucleotide is replaced and long-patch BER where 2-13 nucleotides are replaced. Each sub-pathway of BER relies on the formation of protein complexes that assemble at the site of the DNA lesion and facilitate repair in a coordinated fashion. This process of complex formation appears to provide an increase in specificity and efficiency to the BER pathway, thereby facilitating the maintenance of genome integrity by preventing the accumulation of highly toxic repair intermediates.
